Organism: Natronococcus jeotgali DSM 18795. Proteins placed by automatic annotation (unreviewed entries).

Sub-pathway: NAD(+) from deamido-NAD(+) (ammonia route)
Step 1 of 1: NAD(+) synthase (EC 6.3.1.5). Genes: C492_21467 (L9WMU0), nadE (C492_22412, L9WMZ6), nadE (C492_03411, L9XU45)
  deamido-NAD(+) + NH4(+) + ATP = AMP + diphosphate + NAD(+) + H(+) [RHEA:21188]

Sub-pathway: NAD(+) from nicotinamide D-ribonucleotide
Step 1 of 1: nicotinamide-nucleotide adenylyltransferase (EC 2.7.7.1). Genes: C492_21015 (L9WQ32)
  beta-nicotinamide D-ribonucleotide + ATP + H(+) = diphosphate + NAD(+) [RHEA:21360]

Sub-pathway: nicotinate D-ribonucleotide from nicotinate
Step 1 of 1: nicotinate phosphoribosyltransferase (EC 6.3.4.21). Genes: C492_01189 (L9XYL1)
  5-phospho-alpha-D-ribose 1-diphosphate + nicotinate + ATP + H2O = nicotinate beta-D-ribonucleotide + ADP + phosphate + diphosphate [RHEA:36163]

Sub-pathway: quinolinate from iminoaspartate
Step 1 of 1: quinolinate synthase (EC 2.5.1.72). Genes: nadA (C492_22227, L9WM62)
  iminosuccinate + dihydroxyacetone phosphate = quinolinate + phosphate + 2 H2O + H(+) [RHEA:25888]

Sub-pathway: nicotinate D-ribonucleotide from quinolinate
Step 1 of 1: nicotinate-nucleotide diphosphorylase (carboxylating) (EC 2.4.2.19). Genes: C492_22237 (L9WMW9)
  nicotinate beta-D-ribonucleotide + CO2 + diphosphate = quinolinate + 5-phospho-alpha-D-ribose 1-diphosphate + 2 H(+) [RHEA:12733]

Not placed at a step:
Other members. Genes: C492_22232 (L9WM45)

Pathway: NAD(+) biosynthesis (cofactor biosynthesis) in Natronococcus jeotgali DSM 18795.
